Organism: Tripterygium wilfordii
Source: MapMan bin assignment (PLAZA 5.0)

Platform subcomplex (3):
TWI38G2153, TWI59G1136, TWI09G0940

Arc lamp subcomplex (4):
TWI09G0274, TWI60G0736, TWI32G1357, TWI38G1771

Catalytic core subcomplex (4):
TWI36G1680, TWI73G0320, TWI75G1241, TWI79G0307

MapMan bin: Cell cycle organisation > mitosis and meiosis > metaphase to anaphase transition > Anaphase-Promoting Complex/Cyclosome (APC/C)-dependent ubiquitination > APC/C E3 ubiquitin protein ligase complex
Identifier: 13.3.3.1.1
Parent bin: Cell cycle organisation > mitosis and meiosis > metaphase to anaphase transition > Anaphase-Promoting Complex/Cyclosome (APC/C)-dependent ubiquitination
Child terms with annotated genes: Cell cycle organisation > mitosis and meiosis > metaphase to anaphase transition > Anaphase-Promoting Complex/Cyclosome (APC/C)-dependent ubiquitination > APC/C E3 ubiquitin protein ligase complex > platform subcomplex (3); Cell cycle organisation > mitosis and meiosis > metaphase to anaphase transition > Anaphase-Promoting Complex/Cyclosome (APC/C)-dependent ubiquitination > APC/C E3 ubiquitin protein ligase complex > arc lamp subcomplex (4); Cell cycle organisation > mitosis and meiosis > metaphase to anaphase transition > Anaphase-Promoting Complex/Cyclosome (APC/C)-dependent ubiquitination > APC/C E3 ubiquitin protein ligase complex > catalytic core subcomplex (4)
